Subunit: RRP1B
Organism: Homo sapiens

Predicted complexes listed under this subunit:
RRP1B, SPTY2D1, ZNF701, RBMX2 [hu.MAP2]